EMBL GEMs Rhodohalobacter halophilus JZ3C29: Transport, extracellular
Organism: Rhodohalobacter halophilus JZ3C29
34 reactions and 21 genes.
The model file names no subsystems; reactions are grouped by the subsystem or pathway that their identifiers have in BiGG, VMH, KEGG or MetaCyc, so a group may be only a fragment of its pathway.

- Acetaldehyde [extracellular space] <=> Acetaldehyde [cytosol]. Acetaldehyde reversible transport, spontaneous (no gene).
- L-Alanine [extracellular space] + H+ [extracellular space] <=> L-Alanine [cytosol] + H+ [cytosol]. L alanine reversible transport via proton symport, encoded by WP_069131884.1 or WP_083750058.1.
- L-Alanine [extracellular space] + Sodium [extracellular space] => L-Alanine [cytosol] + Sodium [cytosol]. Alanine-Sodium symporter, encoded by WP_069131884.1.
- L-Arginine [extracellular space] + H+ [extracellular space] => L-Arginine [cytosol] + H+ [cytosol]. L arganine reversible transport via proton symport, encoded by WP_083750330.1.
- L-Arginine [extracellular space] <=> L-Arginine [cytosol]. ARGtiDF, encoded by WP_083750330.1.
- Benzoate [extracellular space] <=> Benzoate [cytosol]. Benzoate transport (diffusion), spontaneous (no gene).
- CO2 [extracellular space] <=> CO2 [cytosol]. CO2 transporter via diffusion, spontaneous (no gene).
- Deoxycytidine [extracellular space] + H+ [extracellular space] => Deoxycytidine [cytosol] + H+ [cytosol]. Deoxycytidine transport in via proton symport, encoded by WP_069131273.1.
- Ethanolamine [extracellular space] <=> Ethanolamine [cytosol]. Ethanolamine transport via diffusion  extracellular, no gene assigned.
- D-Glyceraldehyde [extracellular space] <=> D-Glyceraldehyde [cytosol]. Glyceraldehyde facilitated diffusion, encoded by WP_069130585.1.
- Glycerol [cytosol] <=> Glycerol [extracellular space]. Glycerol transport via channel, encoded by WP_069130585.1.
- Glycine [extracellular space] + H+ [extracellular space] <=> Glycine [cytosol] + H+ [cytosol]. Glycine reversible transport via proton symport, encoded by WP_069131884.1.
- Reduced glutathione [extracellular space] => Reduced glutathione [cytosol]. Glutathione transport, no gene assigned.
- H2O [extracellular space] <=> H2O [cytosol]. H2O transport via diffusion, encoded by WP_069130585.1 (can also be spontaneous).
- Hydrogen sulfide [extracellular space] <=> Hydrogen sulfide [cytosol]. H2St, spontaneous (no gene).
- H+ [extracellular space] + Potassium [extracellular space] => H+ [cytosol] + Potassium [cytosol]. Potassium reversible transport  via proton symport, encoded by WP_069130008.1 or WP_069130727.1 or WP_087148679.1.
- H+ [extracellular space] + Lactose [extracellular space] <=> H+ [cytosol] + Lactose [cytosol]. Lactose transport via proton symport, no gene assigned.
- L-Lysine [extracellular space] <=> L-Lysine [cytosol]. LYStiDF, encoded by WP_083750330.1.
- H+ [extracellular space] + Melibiose [extracellular space] => H+ [cytosol] + Melibiose [cytosol]. Melibiose transport in via symport, no gene assigned.
- Sodium [cytosol] + H+ [extracellular space] => H+ [cytosol] + Sodium [extracellular space]. Sodium proton antiporter  HNA is 11, encoded by WP_069129929.1 or WP_069129941.1 or WP_069130678.1 or WP_069130791.1 or WP_069130794.1 or WP_069130796.1 or WP_069130799.1 or WP_069130800.1.
- Ammonium [extracellular space] <=> Ammonium [cytosol]. Ammonia reversible transport, spontaneous (no gene).
- O2 [extracellular space] <=> O2 [cytosol]. O2 transport  diffusion, spontaneous (no gene).
- Ornithine [extracellular space] <=> Ornithine [cytosol]. Ornithine transport via diffusion, encoded by WP_083750330.1.
- H+ [extracellular space] + Phosphate [extracellular space] <=> H+ [cytosol] + Phosphate [cytosol]. Phosphate reversible transport via symport, encoded by WP_069133484.1.
- H+ [extracellular space] + L-Proline [extracellular space] <=> H+ [cytosol] + L-Proline [cytosol]. L proline reversible transport via proton symport, encoded by WP_069130180.1 or WP_069130411.1.
- Sodium [extracellular space] + L-Proline [extracellular space] => Sodium [cytosol] + L-Proline [cytosol]. Na+/Proline-L symporter, encoded by WP_069130180.1 or WP_069130411.1.
- Pyridoxine [extracellular space] <=> Pyridoxine [cytosol]. Pyridoxine transport via diffusion, no gene assigned.
- 2 Sodium [extracellular space] + Sulfate [extracellular space] => 2 Sodium [cytosol] + Sulfate [cytosol]. SO4t4 2, encoded by WP_069130831.1.
- Spermidine [cytosol] + H+ [extracellular space] => H+ [cytosol] + Spermidine [extracellular space]. Spermidine transport out via proton antiport, encoded by WP_069132189.1.
- L Sorbose [extracellular space] <=> L Sorbose [cytosol]. L sorbose reversible transport, no gene assigned.
- H+ [extracellular space] + Thiamin [extracellular space] => H+ [cytosol] + Thiamin [cytosol]. Thiamine transport in via proton symport, no gene assigned.
- Urea [extracellular space] <=> Urea [cytosol]. Urea transport via facilitate diffusion, encoded by WP_069130585.1.
- H+ [extracellular space] + Uridine [extracellular space] => H+ [cytosol] + Uridine [cytosol]. Uridine transport in via proton symport, encoded by WP_069131273.1.
- Xanthine [extracellular space] <=> Xanthine [cytosol]. Xanthine reversible transport, no gene assigned.

Genes: WP_069131884.1, WP_083750058.1, WP_083750330.1, WP_069131273.1, WP_069130585.1, WP_069130008.1, WP_069130727.1, WP_087148679.1, WP_069129929.1, WP_069129941.1, WP_069130678.1, WP_069130791.1, WP_069130794.1, WP_069130796.1, WP_069130799.1, WP_069130800.1, WP_069133484.1, WP_069130180.1, WP_069130411.1, WP_069130831.1, WP_069132189.1